A KEGG organism pathway
Organism: Xiphophorus couchianus (Monterrey platyfish) (Eukaryotes > Animals > Fishes > other Teleostei)
Projected from a reference pathway through KEGG orthologs, so not all of it need apply to this organism.

Genes:
oxa1l (114157789): mitochondrial inner membrane protein OXA1L isoform X1 [K03217]
srp54 (114156419): signal recognition particle 54 kDa protein [K03106; EC 3.6.5.4]
114135411: protein transport protein Sec61 subunit alpha-like isoform X1 [K10956]
114135412: protein transport protein Sec61 subunit alpha-like 1 [K10956]
114135845: protein transport protein Sec61 subunit alpha-like 1 [K10956]
sec61b (114141941): protein transport protein Sec61 subunit beta [K09481]
sec61g (114136807): protein transport protein Sec61 subunit gamma [K07342]
sec62 (114146214): translocation protein SEC62 [K12275]
sec63 (114158657): translocation protein SEC63 homolog isoform X1 [K09540]
hspa5 (114150012): endoplasmic reticulum chaperone BiP [K09490; EC 5.6.1.10]
srp9 (114158699): signal recognition particle 9 kDa protein [K03109]
srp14 (114134007): signal recognition particle 14 kDa protein [K03104]
srp72 (114139420): signal recognition particle subunit SRP72 [K03108]
srp68 (114144971): signal recognition particle subunit SRP68 [K03107]
srp19 (114144580): signal recognition particle 19 kDa protein [K03105]
srpra (114133158): signal recognition particle receptor subunit alpha [K13431]
srprb (114133229): signal recognition particle receptor subunit beta [K12272]
get3 (114145244): ATPase ASNA1 [K01551; EC 7.3.2.7, 7.3.-.-]
get4 (114151875): Golgi to ER traffic protein 4 homolog [K23387]
ubl4a (114155137): ubiquitin-like protein 4A [K23388]
bag6 (114139811): large proline-rich protein BAG6 isoform X1 [K23390]
sgta (114141406): small glutamine-rich tetratricopeptide repeat-containing protein alpha isoform X1 [K16365]
get1 (114133564): tail-anchored protein insertion receptor WRB-like isoform X1 [K22384]
tmem208 (114143598): transmembrane protein 208 [K27164]
spcs1 (114135543): signal peptidase complex subunit 1 [K12946; EC 3.4.-.-]
spcs2 (114161781): signal peptidase complex subunit 2 [K12947; EC 3.4.-.-]
spcs3 (114145419): signal peptidase complex subunit 3 [K12948; EC 3.4.-.-]
sec11a (114143575): signal peptidase complex catalytic subunit SEC11A [K13280; EC 3.4.21.89]
immp1l (114142831): mitochondrial inner membrane protease subunit 1 isoform X1 [K09647; EC 3.4.21.-]
immp2l (114134184): mitochondrial inner membrane protease subunit 2 isoform X1 [K09648; EC 3.4.21.-]

The pathway described above: Protein export - Xiphophorus couchianus (Monterrey platyfish)
KEGG pathway xco03060
Class: Genetic Information Processing > Folding, sorting and degradation
